Organism: Oryzicola mucosus. Proteins placed by automatic annotation (unreviewed entries).

Sub-pathway: CoA from (R)-pantothenate
Step 1 of 5: pantothenate kinase (EC 2.7.1.33). Genes: coaA (ICI42_03615, A0A8J6PHS1)
  (R)-pantothenate + ATP = (R)-4'-phosphopantothenate + ADP + H(+) [RHEA:16373]
Step 3 of 5: phosphopantothenoylcysteine decarboxylase (EC 4.1.1.36); phosphopantothenate--cysteine ligase (CTP) (EC 6.3.2.5). Genes: coaBC (ICI42_09370, A0A8J6PN51)
  N-[(R)-4-phosphopantothenoyl]-L-cysteine + H(+) = (R)-4'-phosphopantetheine + CO2 [RHEA:16793]
  (R)-4'-phosphopantothenate + L-cysteine + CTP = N-[(R)-4-phosphopantothenoyl]-L-cysteine + CMP + diphosphate + H(+) [RHEA:19397]
Step 4 of 5: pantetheine-phosphate adenylyltransferase (EC 2.7.7.3). Genes: coaD (ICI42_17505, A0A8J6PY23)
  (R)-4'-phosphopantetheine + ATP + H(+) = 3'-dephospho-CoA + diphosphate [RHEA:19801]
Step 5 of 5: dephospho-CoA kinase (EC 2.7.1.24). Genes: coaE (ICI42_03725, A0A8J6U131)
  3'-dephospho-CoA + ATP = ADP + CoA + H(+) [RHEA:18245]

Pathway: coenzyme A biosynthesis (cofactor biosynthesis) in Oryzicola mucosus.
